Glycerophospholipid metabolism - Bacillus haikouensis
KEGG pathway bhai00564
Organism: Bacillus haikouensis (Prokaryotes > Bacteria > Bacilli > Bacillus)
Genes are placed on KEGG's reference pathway by orthology. The organism may not use every step.
Class: Metabolism > Lipid metabolism

## Phosphatidylethanolamine (PE) biosynthesis, PA => PS => PE (module M00093, complete in this genome)
Step 1: Phosphatidate => CDP-diacylglycerol. CTP + Phosphatidate <=> Diphosphate + CDP-diacylglycerol (R01799, EC 2.7.7.41). Catalysed by phosphatidate cytidylyltransferase: KJK41_09380.
Step 2: CDP-diacylglycerol => Phosphatidylserine. CDP-diacylglycerol + L-Serine <=> CMP + Phosphatidylserine (R01800, EC 2.7.8.8). Catalysed by CDP-diacylglycerol---serine O-phosphatidyltransferase: pssA (KJK41_10285), pssA (KJK41_15755).
Step 3: Phosphatidylserine => Phosphatidylethanolamine. Phosphatidylserine <=> Phosphatidylethanolamine + CO2 (R02055, EC 4.1.1.65). Catalysed by phosphatidylserine decarboxylase: KJK41_15750.

## Further reactions
* 1,2-Diacyl-sn-glycerol => Phosphatidate. ATP + 1,2-Diacyl-sn-glycerol <=> ADP + Phosphatidate (R02240, EC 2.7.1.107). Catalysed by diacylglycerol kinase (ATP): KJK41_01950.
* sn-Glycero-3-phosphocholine => sn-Glycerol 3-phosphate + Choline. sn-Glycero-3-phosphocholine + H2O <=> Choline + sn-Glycerol 3-phosphate (R01030, EC 3.1.4.46). Catalysed by glycerophosphoryl diester phosphodiesterase: KJK41_14940, KJK41_21590, KJK41_02155, KJK41_02960.
* sn-Glycerol 3-phosphate <=> Glycerone phosphate. sn-Glycerol 3-phosphate + NAD+ <=> Glycerone phosphate + NADH + H+ (R00842, EC 1.1.1.94). Catalysed by glycerol-3-phosphate dehydrogenase (NAD(P)+): KJK41_14350, KJK41_20485.
* 1-Acyl-sn-glycerol 3-phosphate => Phosphatidate. Phosphatidate + CoA <=> 1-Acyl-sn-glycerol 3-phosphate + Acyl-CoA (R02241, EC 2.3.1.51). Catalysed by 1-acyl-sn-glycerol-3-phosphate acyltransferase: KJK41_14390.
* sn-Glycerol 1-phosphate => Heptaprenylglyceryl phosphate. sn-Glycerol 1-phosphate + all-trans-Heptaprenyl diphosphate <=> Heptaprenylglyceryl phosphate + Diphosphate (R12699, EC 2.5.1.-). Catalysed by heptaprenylglyceryl phosphate synthase: KJK41_01810.
* Heptaprenylglycerol => Diacetylheptaprenylglycerol. Heptaprenylglycerol + 2 Acetyl-CoA <=> Diacetylheptaprenylglycerol + 2 CoA (R12701, EC 2.3.1.-). Catalysed by heptaprenylglycerol acetyltransferase: KJK41_19005.
* sn-Glycerol 3-phosphate <=> Glycerone phosphate. sn-Glycerol 3-phosphate + NADP+ <=> Glycerone phosphate + NADPH + H+ (R00844, EC 1.1.1.94). Catalysed by glycerol-3-phosphate dehydrogenase (NAD(P)+): KJK41_14350, KJK41_20485.
* sn-Glycerol 3-phosphate <=> Glycerone phosphate. sn-Glycerol 3-phosphate + FAD <=> Glycerone phosphate + FADH2 (R00848, EC 1.1.5.3). Catalysed by glycerol-3-phosphate dehydrogenase: KJK41_10900.
* sn-Glycerol 3-phosphate => CDP-glycerol. CTP + sn-Glycerol 3-phosphate <=> Diphosphate + CDP-glycerol (R00856, EC 2.7.7.39). Catalysed by glycerol-3-phosphate cytidylyltransferase: tagD (KJK41_20505).
* sn-Glycerol 3-phosphate => 1-Acyl-sn-glycerol 3-phosphate. Acyl phosphate + sn-Glycerol 3-phosphate <=> 1-Acyl-sn-glycerol 3-phosphate + Orthophosphate (R12241, EC 2.3.1.275). Catalysed by acyl phosphate:glycerol-3-phosphate acyltransferase: KJK41_10240, plsY (KJK41_11095).
* sn-Glycero-3-phosphoethanolamine => Ethanolamine + sn-Glycerol 3-phosphate. sn-Glycero-3-phosphoethanolamine + H2O <=> Ethanolamine + sn-Glycerol 3-phosphate (R01470, EC 3.1.4.46). Catalysed by glycerophosphoryl diester phosphodiesterase: KJK41_14940, KJK41_21590, KJK41_02155, KJK41_02960.
* CDP-diacylglycerol => Phosphatidylglycerophosphate. CDP-diacylglycerol + sn-Glycerol 3-phosphate <=> CMP + Phosphatidylglycerophosphate (R01801, EC 2.7.8.5). Catalysed by CDP-diacylglycerol---glycerol-3-phosphate 3-phosphatidyltransferase: pgsA (KJK41_09585), pgsA (KJK41_12140).
* Phosphatidylglycerophosphate => Phosphatidylglycerol. Phosphatidylglycerophosphate + H2O <=> Phosphatidylglycerol + Orthophosphate (R02029, EC 3.1.3.27). Catalysed by phosphatidylglycerophosphatase B: KJK41_13495.
* Phosphatidylglycerol => Cardiolipin. 2 Phosphatidylglycerol <=> Cardiolipin + Glycerol (R07390, EC 2.7.8.-). Catalysed by cardiolipin synthase A/B: KJK41_10095, cls (KJK41_21000), cls (KJK41_07685).

## Other genes on the map
* KJK41_17305: alpha/beta hydrolase [K01048; EC 3.1.1.5]

## Compounds on the reference map, across all species
Acyl-CoA; L-Serine; Acetaldehyde; sn-Glycerol 3-phosphate; Glycerone phosphate; Choline; Phosphatidylcholine; Ethanolamine; CDP-diacylglycerol; CDP-choline; Phosphatidylglycerol; Ethanolamine phosphate; Phosphatidylethanolamine; Phosphatidate; CDP-glycerol; CDP-ethanolamine; Choline phosphate; sn-Glycerol 1-phosphate; 1,2-Diacyl-sn-glycerol; sn-Glycero-3-phosphocholine; 1-Acyl-sn-glycerol 3-phosphate; 1-Phosphatidyl-D-myo-inositol; N-Methylethanolamine phosphate; sn-Glycero-3-phosphoethanolamine; Phosphatidyl-N-methylethanolamine; Acetylcholine; Phosphatidylserine; Acylglycerone phosphate; 1-Acylglycerophosphoinositol; L-Serine-phosphoethanolamine; Phosphatidylglycerophosphate; 2-Acyl-sn-glycerol 3-phosphate; 1-Acyl-sn-glycero-3-phosphocholine; 2-Acyl-sn-glycero-3-phosphocholine; Phosphatidyl-N-dimethylethanolamine; 1-Acyl-sn-glycero-3-phosphoethanolamine; 3-(O-Geranylgeranyl)-sn-glycerol 1-phosphate; 2,3-Bis-(O-geranylgeranyl)-sn-glycerol 1-phosphate; 2-Acyl-sn-glycero-3-phosphoethanolamine; 2-Acyl-sn-glycero-3-phosphoserine; Aminoacyl-phosphatidylglycerol; Cardiolipin; Triethanolamine; Diethanolamine; Phosphodimethylethanolamine; CDP-2,3-bis-(O-geranylgeranyl)-sn-glycerol; 1-Acyl-sn-glycero-3-phosphoserine; 1-Acyl-sn-glycero-3-phosphoglycerol; Monolysocardiolipin; Diacylglycerylhomoserine; Diacylglyceryl-N,N,N-trimethylhomoserine; 2,3-Bis-(O-geranylgeranyl)-sn-glycero-1-phospho-L-serine; 2,3-Bis-(O-phytanyl)-sn-glycerol 1-phosphate; Heptaprenylglyceryl phosphate; Heptaprenylglycerol; Diacetylheptaprenylglycerol

## Modules complete in this genome
* Phosphatidylethanolamine (PE) biosynthesis, PA => PS => PE (M00093)

## Related pathways
* Glycolysis / Gluconeogenesis; Glycine, serine and threonine metabolism; Glycerolipid metabolism; Inositol phosphate metabolism; Pyruvate metabolism
